Pathway: Ribosome - Enterobacter dykesii
KEGG pathway edy03010
Organism: Enterobacter dykesii (Prokaryotes > Bacteria > Enterobacteria > Enterobacter)
Genes are placed on KEGG's reference pathway by orthology. The organism may not use every step.
Class: Genetic Information Processing > Translation

## Genes
F0320_01045: 16S ribosomal RNA [K01977]
F0320_01695: 16S ribosomal RNA [K01977]
F0320_03810: 16S ribosomal RNA [K01977]
F0320_16330: 16S ribosomal RNA [K01977]
F0320_19550: 16S ribosomal RNA [K01977]
F0320_20590: 16S ribosomal RNA [K01977]
F0320_21020: 16S ribosomal RNA [K01977]
F0320_21535: 16S ribosomal RNA [K01977]
F0320_01055: 23S ribosomal RNA [K01980]
F0320_01700: 23S ribosomal RNA [K01980]
F0320_03825: 23S ribosomal RNA [K01980]
F0320_16320: 23S ribosomal RNA [K01980]
F0320_19540: 23S ribosomal RNA [K01980]
F0320_20575: 23S ribosomal RNA [K01980]
F0320_21005: 23S ribosomal RNA [K01980]
F0320_21525: 23S ribosomal RNA [K01980]
rrf (F0320_01060): (GenBank) 5S ribosomal RNA [K01985]
rrf (F0320_01705): (GenBank) 5S ribosomal RNA [K01985]
rrf (F0320_03830): (GenBank) 5S ribosomal RNA [K01985]
rrf (F0320_16315): (GenBank) 5S ribosomal RNA [K01985]
rrf (F0320_19525): (GenBank) 5S ribosomal RNA [K01985]
rrf (F0320_19535): (GenBank) 5S ribosomal RNA [K01985]
rrf (F0320_20570): (GenBank) 5S ribosomal RNA [K01985]
rrf (F0320_21000): (GenBank) 5S ribosomal RNA [K01985]
rrf (F0320_21520): (GenBank) 5S ribosomal RNA [K01985]
rpsA (F0320_06995): (GenBank) 30S ribosomal protein S1 [K02945]
rpsB (F0320_03650): (GenBank) 30S ribosomal protein S2 [K02967]
rpsC (F0320_19730): (GenBank) 30S ribosomal protein S3 [K02982]
rpsD (F0320_19640): (GenBank) 30S ribosomal protein S4 [K02986]
rpsE (F0320_19675): (GenBank) 30S ribosomal protein S5 [K02988]
rpsF (F0320_01990): (GenBank) 30S ribosomal protein S6 [K02990]
rpsG (F0320_19795): (GenBank) 30S ribosomal protein S7 [K02992]
rpsH (F0320_19690): (GenBank) 30S ribosomal protein S8 [K02994]
rpsI (F0320_19290): (GenBank) 30S ribosomal protein S9 [K02996]
rpsJ (F0320_19765): (GenBank) 30S ribosomal protein S10 [K02946]
rpsK (F0320_19645): (GenBank) 30S ribosomal protein S11 [K02948]
rpsL (F0320_19800): (GenBank) 30S ribosomal protein S12 [K02950]
rpsM (F0320_19650): (GenBank) 30S ribosomal protein S13 [K02952]
rpsN (F0320_19695): (GenBank) 30S ribosomal protein S14 [K02954]
rpsO (F0320_18990): (GenBank) 30S ribosomal protein S15 [K02956]
rpsP (F0320_16430): (GenBank) 30S ribosomal protein S16 [K02959]
rpsQ (F0320_19715): (GenBank) 30S ribosomal protein S17 [K02961]
rpsR (F0320_02000): (GenBank) 30S ribosomal protein S18 [K02963]
rpsS (F0320_19740): (GenBank) 30S ribosomal protein S19 [K02965]
rpsT (F0320_03035): (GenBank) 30S ribosomal protein S20 [K02968]
rpsU (F0320_18420): (GenBank) 30S ribosomal protein S21 [K02970]
rplA (F0320_00930): (GenBank) 50S ribosomal protein L1 [K02863]
rplB (F0320_19745): (GenBank) 50S ribosomal protein L2 [K02886]
rplC (F0320_19760): (GenBank) 50S ribosomal protein L3 [K02906]
rplD (F0320_19755): (GenBank) 50S ribosomal protein L4 [K02926]
rplE (F0320_19700): (GenBank) 50S ribosomal protein L5 [K02931]
rplF (F0320_19685): (GenBank) 50S ribosomal protein L6 [K02933]
rplI (F0320_02005): (GenBank) 50S ribosomal protein L9 [K02939]
rplJ (F0320_00935): (GenBank) 50S ribosomal protein L10 [K02864]
rplK (F0320_00925): (GenBank) 50S ribosomal protein L11 [K02867]
rplL (F0320_00940): (GenBank) 50S ribosomal protein L7/L12 [K02935]
rplM (F0320_19295): (GenBank) 50S ribosomal protein L13 [K02871]
rplN (F0320_19710): (GenBank) 50S ribosomal protein L14 [K02874]
rplO (F0320_19665): (GenBank) 50S ribosomal protein L15 [K02876]
rplP (F0320_19725): (GenBank) 50S ribosomal protein L16 [K02878]
rplQ (F0320_19630): (GenBank) 50S ribosomal protein L17 [K02879]
rplR (F0320_19680): (GenBank) 50S ribosomal protein L18 [K02881]
rplS (F0320_16415): (GenBank) 50S ribosomal protein L19 [K02884]
rplT (F0320_08660): (GenBank) 50S ribosomal protein L20 [K02887]
rplU (F0320_19100): (GenBank) 50S ribosomal protein L21 [K02888]
rplV (F0320_19735): (GenBank) 50S ribosomal protein L22 [K02890]
rplW (F0320_19750): (GenBank) 50S ribosomal protein L23 [K02892]
rplX (F0320_19705): (GenBank) 50S ribosomal protein L24 [K02895]
rplY (F0320_14765): (GenBank) 50S ribosomal protein L25 [K02897]
rpmA (F0320_19095): (GenBank) 50S ribosomal protein L27 [K02899]
rpmB (F0320_00445): (GenBank) 50S ribosomal protein L28 [K02902]
rpmC (F0320_19720): (GenBank) 50S ribosomal protein L29 [K02904]
rpmD (F0320_19670): (GenBank) 50S ribosomal protein L30 [K02907]
F0320_04735: type B 50S ribosomal protein L31 [K02909]
rpmE (F0320_21160): (GenBank) 50S ribosomal protein L31 [K02909]
rpmF (F0320_07900): (GenBank) 50S ribosomal protein L32 [K02911]
rpmG (F0320_00450): (GenBank) 50S ribosomal protein L33 [K02913]
rpmH (F0320_21750): (GenBank) 50S ribosomal protein L34 [K02914]
rpmI (F0320_08655): (GenBank) 50S ribosomal protein L35 [K02916]
ykgO (F0320_04740): (GenBank) type B 50S ribosomal protein L36 [K02919]
rpmJ (F0320_19655): (GenBank) 50S ribosomal protein L36 [K02919]
